Clusters of the STRING functional association network
Organism: Trifolium pratense
Each line gives the genes, then the name.

L195_g059058, L195_g061431, L195_g055523, L195_g056351, L195_g056794, L195_g057300, L195_g057795, L195_g030633, L195_g033919, L195_g037259, L195_g037630, L195_g046459, L195_g020436, L195_g024870, L195_g000364, L195_g007007, L195_g007806, L195_g008589, L195_g009532, L195_g012196 -> Mixed, incl. Splicing factor 45, and Helicase associated domain (HA2)  Add an annotation
L195_g059058, L195_g055523, L195_g056794, L195_g057300, L195_g030633, L195_g037259, L195_g037630, L195_g020436, L195_g007007, L195_g007806, L195_g012196 -> Mixed, incl. Splicing factor 45, and Flap-structured DNA binding
L195_g057300, L195_g030633, L195_g037259, L195_g020436, L195_g007007, L195_g012196 -> Mixed, incl. Flap-structured DNA binding, and OCRE domain
L195_g051176, L195_g059433, L195_g051306, L195_g055314, L195_g064274, L195_g030882, L195_g039486, L195_g022145, L195_g022672, L195_g023204, L195_g011000, L195_g012609, L195_g014762 -> Mostly uncharacterized, incl. Gastrulation, and Cellular response to freezing
L195_g051176, L195_g051306, L195_g055314, L195_g064274, L195_g030882, L195_g039486, L195_g023204 -> Mixed, incl. Gastrulation, and Cellular response to freezing
L195_g049362, L195_g059831, L195_g056435, L195_g039075, L195_g039921, L195_g045294, L195_g045341, L195_g046295, L195_g018090, L195_g023301, L195_g024772, L195_g025357, L195_g025424, L195_g008120, L195_g010760 -> Mostly uncharacterized, incl. Protein heading date repressor 1, and BCAS3-like
L195_g056435, L195_g039921, L195_g045341, L195_g018090, L195_g023301, L195_g024772, L195_g025357, L195_g025424, L195_g008120, L195_g010760 -> Mixed, incl. Protein heading date repressor 1, and DESIGUAL/Modifying wall lignin-1/2
L195_g056435, L195_g039921, L195_g025424, L195_g008120, L195_g010760 -> Mixed, incl. Protein heading date repressor 1, and DESIGUAL/Modifying wall lignin-1/2
L195_g050236, L195_g052175, L195_g060966, L195_g027651, L195_g027969, L195_g028366, L195_g032272, L195_g033265, L195_g034370, L195_g034673, L195_g035297, L195_g037704, L195_g042073, L195_g047176, L195_g018144, L195_g021816, L195_g000232, L195_g001271, L195_g006096, L195_g008083, L195_g008276, L195_g010231 -> Mostly uncharacterized, incl. RPM1-interacting protein 4/NOI4, and Methyl-CpG-binding domain-containing protein 10/11
L195_g050236, L195_g052175, L195_g027969, L195_g033265, L195_g034370, L195_g035297, L195_g037704, L195_g047176, L195_g018144, L195_g021816, L195_g006096, L195_g008083, L195_g008276 -> Mostly uncharacterized, incl. Methyl-CpG-binding domain-containing protein 10/11, and Protein PEP-related development arrested 1
L195_g027969, L195_g033265, L195_g034370, L195_g037704, L195_g018144, L195_g021816, L195_g006096, L195_g008276 -> Mixed, incl. Methyl-CpG-binding domain-containing protein 10/11, and Adaptor protein Cbl, N-terminal domain superfamily
L195_g050236, L195_g052175, L195_g035297, L195_g047176, L195_g008083 -> Mixed, incl. Protein PEP-related development arrested 1, and RPM1-interacting protein 4/NOI4
L195_g060966, L195_g028366, L195_g032272, L195_g001271, L195_g010231 -> Mixed, incl. Domain of unknown function (DUF569), and Uncharacterized GPI-anchored protein At1g61900-lke
L195_g054929, L195_g056482, L195_g032335, L195_g015631, L195_g016543 -> Mixed, incl. CO/COL/TOC1, conserved site, and indole-3-pyruvate monooxygenase activity
L195_g052516, L195_g061249, L195_g018366, L195_g000718, L195_g006146 -> Mixed, incl. QLQ is named after the conserved Gln, Leu, Gln motif. QLQ is found at the N-terminus of SWI2/SNF2 protein, which has been shown to be involved in protein-protein interactions. QLQ has been postulated to be involved in mediating protein interactions ..., and GRAS domain family
L195_g059058, L195_g055523, L195_g056794, L195_g037630, L195_g007806 -> Mixed, incl. SWAP/Surp, and Splicing factor 45
L195_g053712, L195_g031285, L195_g031358, L195_g035678, L195_g038791, L195_g023171 -> Mixed, incl. Protein of unknown function (DUF1677), and BTB/POZ domain-containing protein
L195_g027382, L195_g041746, L195_g015728, L195_g006947, L195_g013159 -> Mixed, incl. Blue (type 1) copper protein, binding site, and Double-stranded RNA binding motif
L195_g028725, L195_g037807, L195_g045707, L195_g019844, L195_g000238, L195_g011471 -> Mixed, incl. Regulation of meiotic nuclear division, and Purple acid phosphatase-like, N-terminal
L195_g053641, L195_g032952, L195_g037088, L195_g040464, L195_g040530, L195_g041212, L195_g017102, L195_g022113, L195_g025233, L195_g025418, L195_g025808, L195_g004436, L195_g010107 -> Mixed, incl. Asymmetric cell division, and T-complex 11
L195_g053641, L195_g032952, L195_g037088, L195_g040530, L195_g041212, L195_g017102, L195_g025808 -> Mixed, incl. T-complex 11, and Chitinase class I
L195_g040464, L195_g022113, L195_g025233, L195_g025418, L195_g004436, L195_g010107 -> Asymmetric cell division, and Regulation of meiotic nuclear division
L195_g056351, L195_g057795, L195_g046459, L195_g024870, L195_g000364, L195_g008589 -> Mixed, incl. Splicing factor 45, and DEAH helicase, winged-helix domain
L195_g030255, L195_g031677, L195_g034319, L195_g044131, L195_g045790, L195_g007557 -> Mixed, incl. Basal plasma membrane, and RPM1-interacting protein 4/NOI4
L195_g048335, L195_g058522, L195_g053287, L195_g037803, L195_g046848, L195_g019403, L195_g019529, L195_g023249, L195_g023439, L195_g026242, L195_g001157, L195_g002468 -> Mostly uncharacterized, incl. F-box protein AUF1-like, and Lipase, GDSL, active site
L195_g058522, L195_g037803, L195_g023249, L195_g023439, L195_g026242 -> Mixed, incl. F-box protein AUF1-like, and Protein of unknown function DUF868, plant
L195_g048416, L195_g060499, L195_g029706, L195_g062669, L195_g063177, L195_g027570, L195_g034064, L195_g036912, L195_g038175, L195_g038549, L195_g046915, L195_g017476, L195_g021877, L195_g024977, L195_g008793, L195_g013210, L195_g007231 -> Mostly uncharacterized, incl. Protein MIZU-KUSSEI 1-like, plant, and D-mannose binding lectin
L195_g048416, L195_g062669, L195_g063177, L195_g036912, L195_g038549, L195_g046915, L195_g021877, L195_g024977, L195_g008793, L195_g013210, L195_g007231 -> Mostly uncharacterized, incl. Protein MIZU-KUSSEI 1-like, plant, and D-mannose binding lectin
L195_g048416, L195_g036912, L195_g038549, L195_g024977, L195_g008793, L195_g007231 -> Mixed, incl. Protein MIZU-KUSSEI 1-like, plant, and Brevis radix (BRX) domain
L195_g060499, L195_g029706, L195_g027570, L195_g034064, L195_g038175, L195_g017476 -> Mixed, incl. Basic helix-loop-helix leucine zipper transcription factor, and ACT domain
L195_g058769, L195_g057890, L195_g019520, L195_g019551, L195_g009154 -> Mixed, incl. Gastrulation, and CASP-like protein 5
L195_g049806, L195_g056283, L195_g057437, L195_g027985, L195_g031662, L195_g032052, L195_g015897, L195_g017658, L195_g019203, L195_g021742, L195_g023032, L195_g000243, L195_g008099, L195_g014383 -> Mixed, incl. Formation of anatomical boundary, and Negative regulation of histone H3-K27 methylation
L195_g049806, L195_g056283, L195_g027985, L195_g031662, L195_g008099 -> Mixed, incl. Protein MIZU-KUSSEI 1-like, plant, and Xyloglucan endo-transglycosylase, C-terminal
L195_g057437, L195_g032052, L195_g015897, L195_g017658, L195_g021742, L195_g023032 -> Mixed, incl. Negative regulation of histone H3-K27 methylation, and Epidermal patterning factor proteins
L195_g050675, L195_g060907, L195_g036466, L195_g045834, L195_g046082, L195_g047685, L195_g047741, L195_g018617, L195_g019716, L195_g024220, L195_g006874, L195_g012928, L195_g014200 -> Mixed, incl. LysM domain, and Domain of unknown function (DUF569)
L195_g050675, L195_g046082, L195_g047685, L195_g047741, L195_g024220, L195_g014200 -> Mixed, incl. Domain of unknown function (DUF569), and BAG domain
L195_g060907, L195_g045834, L195_g018617, L195_g006874, L195_g012928 -> Mixed, incl. LysM domain, and Domain of unknown function DUF630
L195_g047987, L195_g048251, L195_g048574, peroxidase, L195_g018402, L195_g051985, L195_g053677, L195_g054146, L195_g056718, L195_g057433, L195_g030766, L195_g034721, L195_g034775, L195_g035396, L195_g036026, L195_g037199, L195_g037411, L195_g037449, L195_g037465, L195_g038305, L195_g041017, L195_g041822, L195_g041828, L195_g042306, L195_g043351, L195_g043494, L195_g043609, L195_g044399, L195_g044515, L195_g045139, L195_g045237, L195_g047665, L195_g017312, L195_g017767, L195_g017812, L195_g018701, L195_g019549, L195_g022704, L195_g023198, L195_g024681, L195_g000757, L195_g004409, L195_g005807, L195_g006205, L195_g007230, L195_g007383, L195_g011871, L195_g012711, L195_g014713 -> Mostly uncharacterized, incl. Small auxin-up RNA, and Neprosin
L195_g047987, L195_g048251, L195_g048574, peroxidase, L195_g018402, L195_g051985, L195_g054146, L195_g056718, L195_g057433, L195_g034721, L195_g035396, L195_g036026, L195_g037199, L195_g038305, L195_g041017, L195_g041822, L195_g041828, L195_g042306, L195_g043351, L195_g044399, L195_g044515, L195_g045139, L195_g017312, L195_g017767, L195_g017812, L195_g018701, L195_g019549, L195_g022704, L195_g023198, L195_g024681, L195_g004409, L195_g005807, L195_g006205, L195_g007383, L195_g011871, L195_g012711, L195_g014713 -> Mostly uncharacterized, incl. Wound-induced protein WI12, and Neprosin
L195_g047987, L195_g048251, L195_g048574, peroxidase, L195_g018402, L195_g051985, L195_g054146, L195_g056718, L195_g034721, L195_g035396, L195_g037199, L195_g038305, L195_g041017, L195_g041828, L195_g042306, L195_g043351, L195_g044399, L195_g044515, L195_g045139, L195_g017312, L195_g017767, L195_g017812, L195_g019549, L195_g022704, L195_g023198, L195_g024681, L195_g004409, L195_g005807, L195_g006205, L195_g007383, L195_g011871, L195_g014713 -> Mostly uncharacterized, incl. Wound-induced protein WI12, and Neprosin
